Long-term depression - Ursus arctos (brown bear)
KEGG pathway uah04730
Organism: Ursus arctos (brown bear) (Eukaryotes > Animals > Mammals > Carnivora)
Genes are placed on KEGG's reference pathway by orthology. The organism may not use every step.
Class: Organismal Systems > Nervous system

[Interactions and regulation (reference wiring, genes placed by orthology)]
  NOS1 is linked to GUCY1A1 group (GUCY1A1, GUCY1A2, GUCY1B1, 113251013 [GUCY1B]) and HRAS group (HRAS, KRAS, NRAS, 113257418 [HRAS]) via Nitric oxide.
  HRAS group activates BRAF/RAF1/ARAF.
  BRAF/RAF1/ARAF activates MAP2K1/MAP2K2.
  MAP2K1/MAP2K2 activates MAPK1/MAPK3.
  MAPK1/MAPK3 activates PLA2G4F group (PLA2G4F, PLA2G4D, PLA2G4E, PLA2G4B, PLA2G4A).
  PLA2G4F group is linked to PRKCA/PRKCB/PRKCG via Arachidonate.
  PRKCA/PRKCB/PRKCG is linked to CACNA1A via Calcium cation.
  CACNA1A is linked to Calcium cation via PRKCA/PRKCB/PRKCG.
  GUCY1A1 group is linked to PRKG1/PRKG2 via 3',5'-Cyclic GMP.
  PRKG1/PRKG2 activates PPP1R17.
  PPP1R17 inhibits PPP2R1A group (PPP2R1A, PPP2R1B, PPP2CA, PPP2CB).
  PPP2R1A group inhibits MAP2K1/MAP2K2, MAPK1/MAPK3 and PRKCA/PRKCB/PRKCG.
  GRID2 is linked to L-Glutamate (relation type not given).
  GRM1 is linked to L-Glutamate (relation type not given).
  GRM1 activates GNA12 group (GNA12, GNAO1, GNAZ, GNAI3, GNAI2, GNAI1, GNAS, GNA13, 113258223 [GNAS]) and GNAQ/GNA11.
  GNAQ/GNA11 activates PLCB2 group (PLCB2, PLCB3, PLCB1, PLCB4).
  PLCB2 group is linked to PRKCA/PRKCB/PRKCG via Diacylglycerol.
  PLCB2 group is linked to ITPR1/ITPR2/ITPR3 via D-myo-Inositol 1,4,5-trisphosphate.
  GNA12 group activates PLA2G4F group.
  GRIA1/GRIA2/GRIA3 is linked to L-Glutamate (relation type not given).
  GRIA1/GRIA2/GRIA3 activates LYN.
  LYN activates PRKCA/PRKCB/PRKCG.
  RYR1 is linked to Calcium cation and CACNA1A via PRKCA/PRKCB/PRKCG.
  IGF1 activates IGF1R.
  IGF1R activates GNA12 group.

[Genes]
  PRKCA (113265250): protein kinase C alpha type isoform X2 [K02677; EC 2.7.11.13]
  113257418: GTPase HRas-like [K02833]
  HRAS (125282300): GTPase HRas isoform X1 [K02833]
  PPP2R1A (113247257): serine/threonine-protein phosphatase 2A 65 kDa regulatory subunit A alpha isoform isoform X1 [K03456]
  PPP2R1B (113260072): serine/threonine-protein phosphatase 2A 65 kDa regulatory subunit A beta isoform isoform X1 [K03456]
  CACNA1A (113247199): voltage-dependent P/Q-type calcium channel subunit alpha-1A [K04344]
  GNA12 (113267979): guanine nucleotide-binding protein subunit alpha-12 [K04346]
  BRAF (113265167): serine/threonine-protein kinase B-raf isoform X1 [K04365; EC 2.7.11.1]
  RAF1 (113257190): RAF proto-oncogene serine/threonine-protein kinase isoform X2 [K04366; EC 2.7.11.1]
  MAP2K1 (113240885): dual specificity mitogen-activated protein kinase kinase 1 isoform X1 [K04368; EC 2.7.12.2]
  MAP2K2 (113242822): dual specificity mitogen-activated protein kinase kinase 2 [K04369; EC 2.7.12.2]
  MAPK1 (113247020): mitogen-activated protein kinase 1 [K04371; EC 2.7.11.24]
  MAPK3 (113267646): LOW QUALITY PROTEIN: mitogen-activated protein kinase 3 [K04371; EC 2.7.11.24]
  PPP2CA (113261737): serine/threonine-protein phosphatase 2A catalytic subunit alpha isoform [K04382; EC 3.1.3.16]
  PPP2CB (113262137): serine/threonine-protein phosphatase 2A catalytic subunit beta isoform [K04382; EC 3.1.3.16]
  GNAO1 (113252256): guanine nucleotide-binding protein G(o) subunit alpha isoform X2 [K04534]
  GNAZ (113247070): guanine nucleotide-binding protein G(z) subunit alpha [K04535]
  GRM1 (113259527): metabotropic glutamate receptor 1 isoform X1 [K04603]
  GNAI3 (113244920): guanine nucleotide-binding protein G(i) subunit alpha-3 [K04630]
  GNAI2 (113256902): guanine nucleotide-binding protein G(i) subunit alpha-2 [K04630]
  GNAI1 (113259201): guanine nucleotide-binding protein G(i) subunit alpha-1 [K04630]
  113258223: neuroendocrine secretory protein 55 [K04632]
  GNAS (113258768): LOW QUALITY PROTEIN: guanine nucleotide-binding protein G(s) subunit alpha isoforms XLas [K04632]
  GNAQ (113269831): guanine nucleotide-binding protein G(q) subunit alpha [K04634]
  GNA11 (113242780): guanine nucleotide-binding protein subunit alpha-11 [K04635]
  GNA13 (113265242): guanine nucleotide-binding protein subunit alpha-13 [K04639]
  ITPR1 (113257114): inositol 1,4,5-trisphosphate receptor type 1 [K04958]
  ITPR2 (113257782): inositol 1,4,5-trisphosphate receptor type 2 isoform X1 [K04959]
  ITPR3 (113243814): inositol 1,4,5-trisphosphate receptor type 3 isoform X1 [K04960]
  RYR1 (113243259): ryanodine receptor 1 [K04961]
  IGF1R (113263646): insulin-like growth factor 1 receptor [K05087; EC 2.7.10.1]
  GRIA1 (113263993): glutamate receptor 1 isoform X1 [K05197]
  GRIA2 (113255793): glutamate receptor 2 isoform X1 [K05198]
  GRIA3 (113270923): glutamate receptor 3 isoform X1 [K05199]
  GRID2 (113263138): glutamate receptor ionotropic, delta-2 isoform X1 [K05207]
  CRH (113268052): corticoliberin [K05256]
  IGF1 (113256079): insulin-like growth factor I isoform X1 [K05459]
  LYN (113268089): tyrosine-protein kinase Lyn isoform X1 [K05854; EC 2.7.10.2]
  PLCB2 (113242038): 1-phosphatidylinositol 4,5-bisphosphate phosphodiesterase beta-2 isoform X1 [K05858; EC 3.1.4.11]
  PLCB3 (113244175): 1-phosphatidylinositol 4,5-bisphosphate phosphodiesterase beta-3 [K05858; EC 3.1.4.11]
  PLCB1 (113258243): 1-phosphatidylinositol 4,5-bisphosphate phosphodiesterase beta-1 isoform X1 [K05858; EC 3.1.4.11]
  PLCB4 (113258346): 1-phosphatidylinositol 4,5-bisphosphate phosphodiesterase beta-4 [K05858; EC 3.1.4.11]
  PRKG1 (113258870): cGMP-dependent protein kinase 1 isoform X1 [K07376; EC 2.7.11.12]
  KRAS (113257792): GTPase KRas isoform X1 [K07827]
  NRAS (113244394): GTPase NRas isoform X2 [K07828]
  PPP1R17 (113266461): protein phosphatase 1 regulatory subunit 17 [K08067]
  ARAF (113265980): serine/threonine-protein kinase A-Raf [K08845; EC 2.7.11.1]
  GUCY1A1 (113255781): guanylate cyclase soluble subunit alpha-1 [K12318; EC 4.6.1.2]
  GUCY1A2 (113260215): guanylate cyclase soluble subunit alpha-2 isoform X3 [K12318; EC 4.6.1.2]
  113251013: guanylate cyclase soluble subunit beta-2 [K12319; EC 4.6.1.2]
  GUCY1B1 (113255783): guanylate cyclase soluble subunit beta-1 isoform X1 [K12319; EC 4.6.1.2]
  NOS1 (113266817): nitric oxide synthase, brain [K13240; EC 1.14.13.39]
  PLA2G4F (113241915): cytosolic phospholipase A2 zeta [K16342; EC 3.1.1.4]
  PLA2G4D (113241916): cytosolic phospholipase A2 delta [K16342; EC 3.1.1.4]
  PLA2G4E (113241996): cytosolic phospholipase A2 epsilon isoform X1 [K16342; EC 3.1.1.4]
  PLA2G4B (113241998): cytosolic phospholipase A2 beta isoform X1 [K16342; EC 3.1.1.4]
  PLA2G4A (113262763): cytosolic phospholipase A2 [K16342; EC 3.1.1.4]
  PRKG2 (113263226): cGMP-dependent protein kinase 2 [K19477; EC 2.7.11.12]
  PRKCB (113267584): protein kinase C beta type isoform X1 [K19662; EC 2.7.11.13]
  PRKCG (113247385): protein kinase C gamma type [K19663; EC 2.7.11.13]
